L-tyrosine biosynthesis in Sporolactobacillus shoreae

Class: Amino-acid biosynthesis. Proteins placed by automatic annotation (unreviewed entries).

Sub-pathway: (4-hydroxyphenyl)pyruvate from prephenate (NAD(+) route)
Step 1 of 1: prephenate dehydrogenase (EC 1.3.1.12). Genes: E4665_08430 (A0A4Z0GMH4)
  prephenate + NAD(+) = 3-(4-hydroxyphenyl)pyruvate + CO2 + NADH [RHEA:13869]
